Organism: Pan troglodytes

Receptors in cell-cell communication lists:
1. ITGA5: listed by ConnectomeDB2025; inferred from the human pair; PMID 29074299
2. ITGB1: listed by ConnectomeDB2025; inferred from the human pair; PMID 29074299
3. LILRB2: listed by ConnectomeDB2025; inferred from the human pair; PMID 22660330, 26056041
4. LILRB5 (Leukocyte immunoglobulin-like receptor subfamily B member 5): listed by ConnectomeDB2025; inferred from the human pair; PMID 22660330
5. MCAM: listed by ConnectomeDB2025; inferred from the human pair; PMID 33747748

Ligand: ANGPTL2